EMBL GEMs Actinoplanes derwentensis DSM 43941: Lipopolysaccharide Biosynthesis / Recycling
Organism: Actinoplanes derwentensis DSM 43941
4 reactions.
The model file names no subsystems; reactions are grouped by the subsystem or pathway that their identifiers have in BiGG, VMH, KEGG or MetaCyc, so a group may be only a fragment of its pathway.

- Undecaprenyl phosphate + UDPgalactose => UMP + Undecaprenyl-diphosphate-galactose in the cytosol. Galactosyltransferase LPS O antigen biosynthesis, no gene assigned.
- DTDP-L-rhamnose + Undecaprenyl-diphosphate-galactose => DTDP + H+ + Undecaprenyl-diphosphate-galactose-rhamnose in the cytosol. Rhamnosyl transferase LPS O antigen biosynthesis, no gene assigned.
- GDP-D-mannose + Undecaprenyl-diphosphate-galactose-rhamnose => GDP + H+ + Undecaprenyl-diphosphate-galactose-rhamnose-mannose in the cytosol. Mannosyl transferase LPS O antigen biosynthesis, no gene assigned.
- Undecaprenyl-diphosphate-galactose-rhamnose-mannose + CDP-abequose => CDP + H+ + Undecaprenyl diphosphate galactose-rhamnose-mannose-abequose in the cytosol. Abequosyl transferase LPS O antigen biosynthesis, no gene assigned.